Peptidoglycan recycling in Pyxidicoccus fallax

Class: Cell wall biogenesis. Proteins placed by automatic annotation (unreviewed entries).

Member: anhydro-N-acetylmuramic acid kinase (EC 2.7.1.170). Genes: anmK (HG543_27270, A0A848LLC0)
  1,6-anhydro-N-acetyl-beta-muramate + ATP + H2O = N-acetyl-D-muramate 6-phosphate + ADP + H(+) [RHEA:24952]
Member: N-acetylmuramic acid 6-phosphate etherase (EC 4.2.1.126). Genes: murQ (HG543_27265, A0A848LL59)
  N-acetyl-D-muramate 6-phosphate + H2O = N-acetyl-D-glucosamine 6-phosphate + (R)-lactate [RHEA:26410]
